Organism: Lotus japonicus
Source: MapMan bin assignment (MapMan store resource 543)

Fatty acid (156):
accD, lotjagi1g1v0028600, lotjagi1g1v0038100, lotjagi1g1v0055800, lotjagi1g1v0058000, lotjagi1g1v0119600, lotjagi1g1v0168700, lotjagi1g1v0203200, lotjagi1g1v0216300, lotjagi1g1v0246300, lotjagi1g1v0292700, lotjagi1g1v0336700, lotjagi1g1v0360400, lotjagi1g1v0373200, lotjagi1g1v0387500, lotjagi1g1v0408700, lotjagi1g1v0417500, lotjagi1g1v0433800, lotjagi1g1v0437300, lotjagi1g1v0442600, lotjagi1g1v0457200, lotjagi1g1v0473400, lotjagi1g1v0486900, lotjagi1g1v0487400_lc, lotjagi1g1v0489700,
lotjagi1g1v0510100, lotjagi1g1v0536400, lotjagi1g1v0567900, lotjagi1g1v0572400, lotjagi1g1v0590200, lotjagi1g1v0592800, lotjagi1g1v0637400, lotjagi1g1v0650100, lotjagi1g1v0669600, lotjagi1g1v0726200, lotjagi1g1v0750300, lotjagi1g1v0795400, lotjagi1g1v0796000, lotjagi2g1v0100000, lotjagi2g1v0137500, lotjagi2g1v0218000, lotjagi2g1v0249500, lotjagi2g1v0265400, lotjagi2g1v0276300, lotjagi2g1v0276500, lotjagi2g1v0278200, lotjagi2g1v0292600, lotjagi2g1v0322000, lotjagi2g1v0353600, lotjagi2g1v0367500,
lotjagi2g1v0368900, lotjagi2g1v0378000, lotjagi2g1v0394300, lotjagi2g1v0413300, lotjagi2g1v0415900, lotjagi2g1v0451500, lotjagi3g1v0004000, lotjagi3g1v0011700, lotjagi3g1v0021200, lotjagi3g1v0081700, lotjagi3g1v0130800, lotjagi3g1v0188900, lotjagi3g1v0193900, lotjagi3g1v0194100, lotjagi3g1v0232400, lotjagi3g1v0244500, lotjagi3g1v0244600, lotjagi3g1v0269200, lotjagi3g1v0278600, lotjagi3g1v0299500, lotjagi3g1v0303000, lotjagi3g1v0355800, lotjagi3g1v0367300, lotjagi3g1v0371000, lotjagi3g1v0400000,
lotjagi3g1v0403700, lotjagi3g1v0464400, lotjagi3g1v0466300, lotjagi3g1v0508600, lotjagi3g1v0510500, lotjagi3g1v0528200, lotjagi3g1v0539600, lotjagi3g1v0554700, lotjagi4g1v0024200, lotjagi4g1v0033600, lotjagi4g1v0043100, lotjagi4g1v0068200, lotjagi4g1v0160100, lotjagi4g1v0223500, lotjagi4g1v0264500, lotjagi4g1v0266000, lotjagi4g1v0287300, lotjagi4g1v0321700, lotjagi4g1v0331500, lotjagi4g1v0335200, lotjagi4g1v0335600, lotjagi4g1v0339300, lotjagi4g1v0355600, lotjagi4g1v0360000, lotjagi4g1v0371900,
lotjagi4g1v0377300, lotjagi4g1v0391200, lotjagi4g1v0399400, lotjagi4g1v0420700, lotjagi4g1v0437100, lotjagi4g1v0437200, lotjagi4g1v0439600, lotjagi4g1v0445900, lotjagi4g1v0462300, lotjagi5g1v0096600, lotjagi5g1v0140200, lotjagi5g1v0152000, lotjagi5g1v0190900, lotjagi5g1v0193100, lotjagi5g1v0193600, lotjagi5g1v0217100, lotjagi5g1v0279000, lotjagi5g1v0294300, lotjagi5g1v0307800, lotjagi5g1v0315700, lotjagi5g1v0319500, lotjagi5g1v0340300, lotjagi5g1v0343700, lotjagi5g1v0347200, lotjagi5g1v0358700,
lotjagi5g1v0366200, lotjagi6g1v0001200, lotjagi6g1v0005300, lotjagi6g1v0006500, lotjagi6g1v0014400, lotjagi6g1v0041800, lotjagi6g1v0081500, lotjagi6g1v0087600, lotjagi6g1v0097600, lotjagi6g1v0100700, lotjagi6g1v0101200, lotjagi6g1v0107900, lotjagi6g1v0123500, lotjagi6g1v0166600, lotjagi6g1v0170700, lotjagi6g1v0204100, lotjagi6g1v0221600, lotjagi6g1v0251400, lotjagi6g1v0252100, lotjagi6g1v0256400, lotjagi6g1v0258800, lotjagi6g1v0267400_lc, lotjagi6g1v0276000_lc, lotjagi6g1v0287800, lotjagi6g1v0290300,
lotjagi6g1v0305200, lotjagi6g1v0310500, lotjagi6g1v0331200, lotjagi6g1v0336100, lotjagi6g1v0359100, lotjagi6g1v0359200

Glycerolipid (148):
lotjagi3g1v0439300, lotjagi5g1v0361800, lotjagi3g1v0426100, lotjagi5g1v0025700, lotjagi5g1v0167300, lotjagi3g1v0106100, lotjagi6g1v0117700, lotjagi1g1v0353500, lotjagi3g1v0481600, lotjagi6g1v0034800, lotjagi6g1v0358500, lotjagi4g1v0401000, lotjagi3g1v0261100, lotjagi3g1v0210800, lotjagi4g1v0253500, lotjagi2g1v0351900, lotjagi1g1v0764500, lotjagi1g1v0149900, lotjagi1g1v0791600, lotjagi6g1v0274100, lotjagi3g1v0261200, lotjagi2g1v0421700, lotjagi1g1v0053000, lotjagi1g1v0068200, lotjagi6g1v0319000,
lotjagi1g1v0200400, lotjagi6g1v0295900, lotjagi2g1v0196500, lotjagi2g1v0286100, lotjagi1g1v0713500, lotjagi6g1v0179800, lotjagi5g1v0335200_lc, lotjagi3g1v0357200, lotjagi2g1v0116600, lotjagi6g1v0355200, lotjagi3g1v0288700, lotjagi4g1v0414600, lotjagi4g1v0464600, lotjagi1g1v0088200, lotjagi3g1v0417200, lotjagi2g1v0400000, lotjagi4g1v0198500, lotjagi5g1v0075900, lotjagi5g1v0226900, lotjagi6g1v0244100, lotjagi3g1v0325600, lotjagi4g1v0220100, lotjagi6g1v0198000, lotjagi4g1v0120200, lotjagi6g1v0113000,
lotjagi6g1v0104700, lotjagi2g1v0377200, lotjagi1g1v0757700, lotjagi1g1v0337700, lotjagi4g1v0440600, lotjagi6g1v0029200, lotjagi1g1v0041500, lotjagi2g1v0420200, lotjagi1g1v0623000, lotjagi5g1v0270500, lotjagi4g1v0441200, lotjagi2g1v0239600_lc, lotjagi3g1v0024000, lotjagi2g1v0087500, lotjagi3g1v0024600, lotjagi4g1v0311100, lotjagi2g1v0067800, lotjagi4g1v0200000, lotjagi2g1v0430200, lotjagi2g1v0401900_lc, lotjagi3g1v0426700, lotjagi4g1v0443600, lotjagi1g1v0461600, lotjagi5g1v0010100, lotjagi2g1v0387500,
lotjagi5g1v0242700, lotjagi3g1v0117300, lotjagi5g1v0027500, lotjagi4g1v0316500, lotjagi2g1v0276900, lotjagi2g1v0073600, lotjagi1g1v0667700, lotjagi4g1v0247500, lotjagi6g1v0324600, lotjagi3g1v0354200, lotjagi3g1v0374800, lotjagi5g1v0333600, lotjagi6g1v0168400, lotjagi1g1v0418100, lotjagi1g1v0718600, lotjagi4g1v0327500, lotjagi4g1v0440000, lotjagi6g1v0017400, lotjagi4g1v0141000, lotjagi1g1v0002500, lotjagi4g1v0052300, lotjagi6g1v0355800, lotjagi1g1v0438700, lotjagi1g1v0353400, lotjagi4g1v0141400,
lotjagi6g1v0252900, lotjagi2g1v0206400, lotjagi1g1v0546100, lotjagi1g1v0798600, lotjagi5g1v0246500, lotjagi1g1v0425500, lotjagi5g1v0175200, lotjagi1g1v0721800, lotjagi6g1v0193600, lotjagi5g1v0287400, lotjagi3g1v0252100, lotjagi2g1v0074100, lotjagi1g1v0384000, lotjagi1g1v0132200, lotjagi2g1v0273500, lotjagi5g1v0018200, lotjagi5g1v0326500, lotjagi5g1v0175000, lotjagi1g1v0549900, lotjagi4g1v0016100, lotjagi4g1v0301000, lotjagi1g1v0466900, lotjagi4g1v0387800, lotjagi1g1v0761100, lotjagi5g1v0358300,
lotjagi1g1v0623200, lotjagi1g1v0023900, lotjagi3g1v0374500, lotjagi2g1v0230700, lotjagi3g1v0288000, lotjagi3g1v0009200, lotjagi3g1v0355400, lotjagi3g1v0024100, lotjagi2g1v0233800, lotjagi3g1v0349500, lotjagi1g1v0670200, lotjagi1g1v0432500, lotjagi3g1v0459600, lotjagi5g1v0019100, lotjagi5g1v0271800, lotjagi3g1v0426600, lotjagi3g1v0384200, lotjagi3g1v0426800, lotjagi5g1v0275200, lotjagi3g1v0555800, lotjagi3g1v0313000, lotjagi3g1v0505700, lotjagi4g1v0295700

Galactolipid and sulfolipid biosynthesis (15):
- lotjagi1g1v0354400
- lotjagi1g1v0438300
- lotjagi1g1v0471600
- lotjagi1g1v0667900
- lotjagi1g1v0696400
- lotjagi1g1v0737200
- lotjagi3g1v0211000
- lotjagi4g1v0279400
- lotjagi4g1v0334100
- lotjagi5g1v0028700
- lotjagi5g1v0050700
- lotjagi5g1v0071200
- lotjagi5g1v0105200
- lotjagi5g1v0226700
- lotjagi6g1v0078000

Sphingolipid (46):
lotjagi1g1v0010900, lotjagi1g1v0079800, lotjagi1g1v0170500, lotjagi1g1v0275700, lotjagi1g1v0481600, lotjagi1g1v0531300, lotjagi1g1v0574200, lotjagi1g1v0707000, lotjagi1g1v0743200, lotjagi1g1v0783800, lotjagi2g1v0153900, lotjagi2g1v0224700, lotjagi2g1v0236400, lotjagi2g1v0287100, lotjagi2g1v0304600, lotjagi2g1v0305100, lotjagi3g1v0099300, lotjagi3g1v0219000, lotjagi3g1v0398700, lotjagi4g1v0001000, lotjagi4g1v0009000, lotjagi4g1v0017900, lotjagi4g1v0022700, lotjagi4g1v0027100, lotjagi4g1v0074100,
lotjagi4g1v0153300, lotjagi4g1v0176100, lotjagi4g1v0184800, lotjagi4g1v0445400, lotjagi5g1v0029100, lotjagi5g1v0043300, lotjagi5g1v0163400, lotjagi5g1v0189300, lotjagi5g1v0210300, lotjagi5g1v0265900, lotjagi5g1v0284700, lotjagi5g1v0340800, lotjagi6g1v0071400, lotjagi6g1v0135100, lotjagi6g1v0192400, lotjagi6g1v0268100, lotjagi6g1v0274000, lotjagi6g1v0287500, lotjagi6g1v0309300, lotjagi6g1v0333400, lotjagi6g1v0338600

Phytosterol (26):
lotjagi6g1v0308400, lotjagi2g1v0315700, lotjagi3g1v0064600, lotjagi3g1v0500400, lotjagi1g1v0482800, lotjagi1g1v0706200, lotjagi3g1v0525900, lotjagi3g1v0548800, lotjagi6g1v0152100, lotjagi1g1v0432300, lotjagi3g1v0342200, lotjagi1g1v0410500, lotjagi6g1v0266500, lotjagi6g1v0287000, lotjagi2g1v0315600, lotjagi3g1v0231400, lotjagi1g1v0237300, lotjagi5g1v0090700, lotjagi5g1v0290100, lotjagi2g1v0129300, lotjagi1g1v0641200, lotjagi2g1v0211400, lotjagi3g1v0120400, lotjagi4g1v0213100, lotjagi2g1v0075000,
lotjagi1g1v0372600

Biosynthesis (5):
- lotjagi5g1v0090200
- lotjagi6g1v0158000
- lotjagi2g1v0231800
- lotjagi3g1v0085500
- lotjagi2g1v0071800

Trafficking (31):
- lotjagi1g1v0159900
- lotjagi1g1v0194400
- lotjagi1g1v0206400
- lotjagi1g1v0260000
- lotjagi1g1v0289200
- lotjagi1g1v0457700
- lotjagi1g1v0483800
- lotjagi1g1v0578700
- lotjagi1g1v0645400
- lotjagi2g1v0245500
- lotjagi2g1v0284300
- lotjagi2g1v0284800
- lotjagi2g1v0311600
- lotjagi2g1v0374300
- lotjagi3g1v0019400
- lotjagi3g1v0027800
- lotjagi3g1v0101000
- lotjagi3g1v0107500
- lotjagi3g1v0132800
- lotjagi3g1v0298400
- lotjagi3g1v0302900
- lotjagi3g1v0421200
- lotjagi3g1v0446300
- lotjagi4g1v0177500
- lotjagi4g1v0261600
- lotjagi5g1v0032200
- lotjagi5g1v0222400
- lotjagi6g1v0025600
- lotjagi6g1v0189600
- lotjagi6g1v0210200
- lotjagi6g1v0243900

Droplet-associated activities (24):
lotjagi1g1v0097400 lotjagi1g1v0204200 lotjagi1g1v0397400 lotjagi1g1v0485400 lotjagi1g1v0610300 lotjagi1g1v0784000 lotjagi2g1v0068000 lotjagi2g1v0068200 lotjagi2g1v0068500 lotjagi2g1v0242200 lotjagi2g1v0444100 lotjagi4g1v0230200 lotjagi4g1v0263000 lotjagi4g1v0365600 lotjagi4g1v0381300 lotjagi4g1v0418700 lotjagi4g1v0418800_lc lotjagi5g1v0159100 lotjagi5g1v0257200_lc lotjagi6g1v0039600 lotjagi6g1v0053500 lotjagi6g1v0102700 lotjagi6g1v0316100 lotjagi6g1v0332900

MapMan bin: Lipid metabolism
Identifier: 5
Child terms with annotated genes: Lipid metabolism > fatty acid metabolism (156); Lipid metabolism > glycerolipid metabolism (148); Lipid metabolism > galactolipid and sulfolipid biosynthesis (15); Lipid metabolism > sphingolipid metabolism (46); Lipid metabolism > phytosterol metabolism (26); Lipid metabolism > lipid-A biosynthesis (5); Lipid metabolism > lipid trafficking (31); Lipid metabolism > lipid droplet-associated activities (24)
